A KEGG organism pathway
Organism: Pieris brassicae (large cabbage white) (Eukaryotes > Animals > Insects > Lepidoptera)
Genes are placed on KEGG's reference pathway by orthology. The organism may not use every step.

Reactions
Isofucosterol => beta-Sitosterol. Isofucosterol + NADPH + H+ <=> beta-Sitosterol + NADP+ (R07488, EC 1.3.1.-). Catalysed by Delta24-sterol reductase: 123711383, 123715458.
24-Methylenecholesterol => Campesterol. 24-Methylenecholesterol + NADPH + H+ <=> Campesterol + NADP+ (R07493, EC 1.3.1.-). Catalysed by Delta24-sterol reductase: 123711383, 123715458.
Zymosterol <=> 5alpha-Cholest-8-en-3beta-ol. Zymosterol + NADPH + H+ <=> 5alpha-Cholest-8-en-3beta-ol + NADP+ (R07498, EC 1.3.1.72). Catalysed by Delta24-sterol reductase: 123711383, 123715458.
24-Methylenecholesterol => 24-epi-Campesterol. 24-Methylenecholesterol + NADPH + H+ <=> 24-epi-Campesterol + NADP+ (R11096, EC 1.3.1.-). Catalysed by Delta24-sterol reductase: 123711383, 123715458.
Lanosterol <=> 24,25-Dihydrolanosterol. Lanosterol + NADPH + H+ <=> 24,25-Dihydrolanosterol + NADP+ (R03689, EC 1.3.1.72). Catalysed by Delta24-sterol reductase: 123711383, 123715458.
14-Demethyllanosterol <=> 4,4-Dimethyl-5alpha-cholesta-8-en-3beta-ol. 14-Demethyllanosterol + NADPH + H+ <=> 4,4-Dimethyl-5alpha-cholesta-8-en-3beta-ol + NADP+ (R07499, EC 1.3.1.72). Catalysed by Delta24-sterol reductase: 123711383, 123715458.
7-Dehydrodesmosterol <=> 7-Dehydrocholesterol. 7-Dehydrodesmosterol + NADPH + H+ <=> 7-Dehydrocholesterol + NADP+ (R07507, EC 1.3.1.72). Catalysed by Delta24-sterol reductase: 123711383, 123715458.
Lathosterol <=> 5alpha-Cholesta-7,24-dien-3beta-ol. Lathosterol + NADP+ <=> 5alpha-Cholesta-7,24-dien-3beta-ol + NADPH + H+ (R05703, EC 1.3.1.72). Catalysed by Delta24-sterol reductase: 123711383, 123715458.
Cholesterol <=> Desmosterol. Cholesterol + NADP+ <=> Desmosterol + H+ + NADPH (R01457, EC 1.3.1.72). Catalysed by Delta24-sterol reductase: 123711383, 123715458.
Cholesterol <=> Cholesterol ester. Acyl-CoA + Cholesterol <=> CoA + Cholesterol ester (R01461, EC 2.3.1.26). Catalysed by sterol O-acyltransferase: 123710757.
Cholesterol ester => Cholesterol. Cholesterol ester + H2O <=> Cholesterol + Fatty acid (R01462, EC 3.1.1.13). Catalysed by lysosomal acid lipase/cholesteryl ester hydrolase: 123708545, 123711842, 123718770.

This pathway is Steroid biosynthesis - Pieris brassicae (large cabbage white).
KEGG pathway pbx00100
Class: Metabolism > Lipid metabolism
